L-phenylalanine biosynthesis in Sphingobium psychrophilum

Class: Amino-acid biosynthesis. Proteins placed by automatic annotation (unreviewed entries).

Sub-pathway: phenylpyruvate from prephenate
Step 1 of 1: prephenate dehydratase (EC 4.2.1.51). Genes: HHL08_06100 (A0A7X9WTU8)
  prephenate + H(+) = 3-phenylpyruvate + CO2 + H2O [RHEA:21648]
